One subsystem of ecMitoYeast (mitoYeast-GEM), a genome-scale metabolic model of Saccharomyces cerevisiae S288C: 188 reactions and 19 genes (part 1 of 2).

1. acetyl-CoA C-acyltransferase (palmitoyl-CoA) (No1)
   3-oxooctadecanoyl-CoA [peroxisome] + CoA [peroxisome] + 1.8769e-05 holo_prot_P27796 [cytoplasm] → acetyl-CoA [peroxisome] + palmitoyl-CoA [peroxisome]
   Genes: POT1 [YIL160C]

2. acyl-CoA oxidase (hexadecanoyl-CoA) (No1)
   oxygen [peroxisome] + palmitoyl-CoA [peroxisome] + 3.5613e-06 holo_prot_P13711 [cytoplasm] → hexadec-2-enoyl-CoA [peroxisome] + hydrogen peroxide [peroxisome]
   Genes: POX1 [YGL205W]

3. fatty-acid--CoA ligase (hexadecanoate) (reversible) (No1)
   AMP [peroxisome] + diphosphate [peroxisome] + palmitoyl-CoA [peroxisome] + 0.00079271 holo_prot_P39518 [cytoplasm] → ATP [peroxisome] + CoA [peroxisome] + palmitate [peroxisome]
   Genes: FAA2 [YER015W]

4. fatty-acid--CoA ligase (hexadecanoate) (No1)
   ATP [peroxisome] + CoA [peroxisome] + palmitate [peroxisome] + 0.0095785 holo_prot_P39518 [cytoplasm] → AMP [peroxisome] + diphosphate [peroxisome] + palmitoyl-CoA [peroxisome]
   Genes: FAA2 [YER015W]

5. acetyl-CoA C-acyltransferase (tetracosanoyl-CoA) (No1)
   3-oxohexacosanoyl-CoA [peroxisome] + CoA [peroxisome] + 1.8769e-05 holo_prot_P27796 [cytoplasm] → acetyl-CoA [peroxisome] + tetracosanoyl-CoA [peroxisome]
   Genes: POT1 [YIL160C]

6. acyl-CoA oxidase (tetracosanoyl-CoA) (No1)
   oxygen [peroxisome] + tetracosanoyl-CoA [peroxisome] + 3.2337e-05 holo_prot_P13711 [cytoplasm] → hydrogen peroxide [peroxisome] + trans-tetracos-2-enoyl-CoA [peroxisome]
   Genes: POX1 [YGL205W]

7. acetyl-CoA C-acyltransferase (myristoyl-CoA) (No1)
   3-oxopalmitoyl-CoA [peroxisome] + CoA [peroxisome] + 1.8769e-05 holo_prot_P27796 [cytoplasm] → acetyl-CoA [peroxisome] + myristoyl-CoA [peroxisome]
   Genes: POT1 [YIL160C]

8. acyl-CoA oxidase (tetradecanoyl-CoA) (No1)
   myristoyl-CoA [peroxisome] + oxygen [peroxisome] + 3.2337e-05 holo_prot_P13711 [cytoplasm] → hydrogen peroxide [peroxisome] + trans-tetradec-2-enoyl-CoA [peroxisome]
   Genes: POX1 [YGL205W]

9. fatty-acid--CoA ligase (tetradecanoate) (reversible) (No1)
   AMP [peroxisome] + diphosphate [peroxisome] + myristoyl-CoA [peroxisome] + 0.00079271 holo_prot_P39518 [cytoplasm] → ATP [peroxisome] + CoA [peroxisome] + myristate [peroxisome]
   Genes: FAA2 [YER015W]

10. fatty-acid--CoA ligase (tetradecanoate) (No1)
   ATP [peroxisome] + CoA [peroxisome] + myristate [peroxisome] + 0.0095785 holo_prot_P39518 [cytoplasm] → AMP [peroxisome] + diphosphate [peroxisome] + myristoyl-CoA [peroxisome]
   Genes: FAA2 [YER015W]

11. acetyl-CoA C-acyltransferase (lauroyl-CoA) (No1)
   3-oxotetradecanoyl-CoA [peroxisome] + CoA [peroxisome] + 1.8769e-05 holo_prot_P27796 [cytoplasm] → acetyl-CoA [peroxisome] + lauroyl-CoA [peroxisome]
   Genes: POT1 [YIL160C]

12. acyl-CoA oxidase (dodecanoyl-CoA) (No1)
   lauroyl-CoA [peroxisome] + oxygen [peroxisome] + 3.2337e-05 holo_prot_P13711 [cytoplasm] → hydrogen peroxide [peroxisome] + trans-dodec-2-enoyl-CoA [peroxisome]
   Genes: POX1 [YGL205W]

13. fatty-acid--CoA ligase (dodecanoate) (reversible) (No1)
   AMP [peroxisome] + diphosphate [peroxisome] + lauroyl-CoA [peroxisome] + 0.00079271 holo_prot_P39518 [cytoplasm] → ATP [peroxisome] + CoA [peroxisome] + laurate [peroxisome]
   Genes: FAA2 [YER015W]

14. fatty-acid--CoA ligase (dodecanoate) (No1)
   ATP [peroxisome] + CoA [peroxisome] + laurate [peroxisome] + 0.0095785 holo_prot_P39518 [cytoplasm] → AMP [peroxisome] + diphosphate [peroxisome] + lauroyl-CoA [peroxisome]
   Genes: FAA2 [YER015W]

15. acetyl-CoA C-acyltransferase (octanoyl-CoA) (No1)
   3-oxodecanoyl-CoA [peroxisome] + CoA [peroxisome] + 1.8769e-05 holo_prot_P27796 [cytoplasm] → acetyl-CoA [peroxisome] + octanoyl-CoA [peroxisome]
   Genes: POT1 [YIL160C]

16. acyl-CoA oxidase (octanoyl-CoA) (No1)
   octanoyl-CoA [peroxisome] + oxygen [peroxisome] + 8.0051e-05 holo_prot_P13711 [cytoplasm] → hydrogen peroxide [peroxisome] + trans-oct-2-enoyl-CoA [peroxisome]
   Genes: POX1 [YGL205W]

17. fatty-acid--CoA ligase (octanoate) (reversible) (No1)
   AMP [peroxisome] + diphosphate [peroxisome] + octanoyl-CoA [peroxisome] + 0.00079271 holo_prot_P39518 [cytoplasm] → ATP [peroxisome] + CoA [peroxisome] + octanoate [peroxisome]
   Genes: FAA2 [YER015W]

18. fatty-acid--CoA ligase (octanoate) (No1)
   ATP [peroxisome] + CoA [peroxisome] + octanoate [peroxisome] + 0.0095785 holo_prot_P39518 [cytoplasm] → AMP [peroxisome] + diphosphate [peroxisome] + octanoyl-CoA [peroxisome]
   Genes: FAA2 [YER015W]

19. acetyl-CoA C-acyltransferase (decanoyl-CoA) (No1)
   3-oxolauroyl-CoA [peroxisome] + CoA [peroxisome] + 1.8769e-05 holo_prot_P27796 [cytoplasm] → acetyl-CoA [peroxisome] + decanoyl-CoA [peroxisome]
   Genes: POT1 [YIL160C]

20. acyl-CoA oxidase (decanoyl-CoA) (No1)
   decanoyl-CoA [peroxisome] + oxygen [peroxisome] + 0.00018155 holo_prot_P13711 [cytoplasm] → hydrogen peroxide [peroxisome] + trans-dec-2-enoyl-CoA [peroxisome]
   Genes: POX1 [YGL205W]

21. fatty-acid--CoA ligase (decanoate) (reversible) (No1)
   AMP [peroxisome] + decanoyl-CoA [peroxisome] + diphosphate [peroxisome] + 0.00079271 holo_prot_P39518 [cytoplasm] → ATP [peroxisome] + CoA [peroxisome] + decanoate [peroxisome]
   Genes: FAA2 [YER015W]

22. fatty-acid--CoA ligase (decanoate) (No1)
   ATP [peroxisome] + CoA [peroxisome] + decanoate [peroxisome] + 0.0095785 holo_prot_P39518 [cytoplasm] → AMP [peroxisome] + decanoyl-CoA [peroxisome] + diphosphate [peroxisome]
   Genes: FAA2 [YER015W]

23. acyl-CoA oxidase (hexacosanoyl-CoA) (No1)
   hexacosanoyl-CoA [peroxisome] + oxygen [peroxisome] + 3.2337e-05 holo_prot_P13711 [cytoplasm] → hydrogen peroxide [peroxisome] + trans-hexacos-2-enoyl-CoA [peroxisome]
   Genes: POX1 [YGL205W]

24. mitochondrial alcohol dehydrogenase (arm)
   acetaldehyde + H+ + NADH → pmet_r_0165  (mitochondrion)
   Genes: ADH4 [YGL256W] or ADH3 [YMR083W]

25. mitochondrial alcohol dehydrogenase (No1)
   3.0864e-07 holo_prot_P10127 + pmet_r_0165 → ethanol + NAD  (mitochondrion)
   Genes: ADH4 [YGL256W]

26. mitochondrial alcohol dehydrogenase (No2)
   9.8155e-07 holo_prot_P07246 + pmet_r_0165 → ethanol + NAD  (mitochondrion)
   Genes: ADH3 [YMR083W]

27. aldehyde dehydrogenase (2-methylbutanol, NAD) (arm)
   2-methylbutanal + H+ + NADH → pmet_r_0166  (cytoplasm)
   Genes: ADH5 [YBR145W] or SFA1 [YDL168W] or ADH1 [YOL086C]

28. aldehyde dehydrogenase (2-methylbutanol, NAD) (No1)
   3.1281e-05 holo_prot_P38113 + pmet_r_0166 → 2-methylbutanol + NAD  (cytoplasm)
   Genes: ADH5 [YBR145W]

29. aldehyde dehydrogenase (2-methylbutanol, NAD) (No2)
   8.0515e-06 holo_prot_P32771 + pmet_r_0166 → 2-methylbutanol + NAD  (cytoplasm)
   Genes: SFA1 [YDL168W]

30. aldehyde dehydrogenase (2-methylbutanol, NAD) (No3)
   3.0864e-07 holo_prot_P00330 + pmet_r_0166 → 2-methylbutanol + NAD  (cytoplasm)
   Genes: ADH1 [YOL086C]

31. aldehyde dehydrogenase (2-methylbutanol, NAD) (arm)
   2-methylbutanal + H+ + NADH → pmet_r_0167  (mitochondrion)
   Genes: ADH4 [YGL256W] or ADH3 [YMR083W]

32. aldehyde dehydrogenase (2-methylbutanol, NAD) (No1)
   3.0864e-07 holo_prot_P10127 + pmet_r_0167 → 2-methylbutanol + NAD  (mitochondrion)
   Genes: ADH4 [YGL256W]

33. aldehyde dehydrogenase (2-methylbutanol, NAD) (No2)
   3.1281e-05 holo_prot_P07246 + pmet_r_0167 → 2-methylbutanol + NAD  (mitochondrion)
   Genes: ADH3 [YMR083W]

34. aldehyde dehydrogenase (2-phenylethanol, NAD) (arm)
   H+ + NADH + phenylacetaldehyde → pmet_r_0169  (cytoplasm)
   Genes: ADH5 [YBR145W] or SFA1 [YDL168W] or ADH1 [YOL086C]

35. aldehyde dehydrogenase (2-phenylethanol, NAD) (No1)
   3.1281e-05 holo_prot_P38113 + pmet_r_0169 → 2-phenylethanol + NAD  (cytoplasm)
   Genes: ADH5 [YBR145W]

36. aldehyde dehydrogenase (2-phenylethanol, NAD) (No2)
   8.0515e-06 holo_prot_P32771 + pmet_r_0169 → 2-phenylethanol + NAD  (cytoplasm)
   Genes: SFA1 [YDL168W]

37. aldehyde dehydrogenase (2-phenylethanol, NAD) (No3)
   3.0864e-07 holo_prot_P00330 + pmet_r_0169 → 2-phenylethanol + NAD  (cytoplasm)
   Genes: ADH1 [YOL086C]

38. aldehyde dehydrogenase (2-phenylethanol, NAD) (arm)
   H+ + NADH + phenylacetaldehyde → pmet_r_0170  (mitochondrion)
   Genes: ADH4 [YGL256W] or ADH3 [YMR083W]

39. aldehyde dehydrogenase (2-phenylethanol, NAD) (No1)
   3.0864e-07 holo_prot_P10127 + pmet_r_0170 → 2-phenylethanol + NAD  (mitochondrion)
   Genes: ADH4 [YGL256W]

40. aldehyde dehydrogenase (2-phenylethanol, NAD) (No2)
   3.1281e-05 holo_prot_P07246 + pmet_r_0170 → 2-phenylethanol + NAD  (mitochondrion)
   Genes: ADH3 [YMR083W]

41. aldehyde dehydrogenase (acetylaldehyde, NAD) (No1)
   acetaldehyde + H2O + NAD + 7.7375e-06 holo_prot_P46367 → acetate + 2 H+ + NADH  (mitochondrion)
   Genes: ALD4 [YOR374W]

42. aldehyde dehydrogenase (acetylaldehyde, NADP) (arm)
   acetaldehyde + H2O + NADP(+) → pmet_r_0175  (mitochondrion)
   Genes: ALD5 [YER073W] or ALD4 [YOR374W]

43. aldehyde dehydrogenase (acetylaldehyde, NADP) (No1)
   7.7375e-06 holo_prot_P40047 + pmet_r_0175 → acetate + 2 H+ + NADPH  (mitochondrion)
   Genes: ALD5 [YER073W]

44. aldehyde dehydrogenase (acetylaldehyde, NADP) (No2)
   7.7375e-06 holo_prot_P46367 + pmet_r_0175 → acetate + 2 H+ + NADPH  (mitochondrion)
   Genes: ALD4 [YOR374W]

45. aldehyde dehydrogenase (indole-3-acetaldehyde, NAD) (No1)
   H2O + indol-3-ylacetaldehyde + NAD + 3.9085e-06 holo_prot_P46367 → 2 H+ + indole-3-acetate + NADH  (mitochondrion)
   Genes: ALD4 [YOR374W]

46. aldehyde dehydrogenase (indole-3-acetaldehyde, NADP) (arm)
   H2O + indol-3-ylacetaldehyde + NADP(+) → pmet_r_0178  (mitochondrion)
   Genes: ALD5 [YER073W] or ALD4 [YOR374W]

47. aldehyde dehydrogenase (indole-3-acetaldehyde, NADP) (No1)
   3.9085e-06 holo_prot_P40047 + pmet_r_0178 → 2 H+ + indole-3-acetate + NADPH  (mitochondrion)
   Genes: ALD5 [YER073W]

48. aldehyde dehydrogenase (indole-3-acetaldehyde, NADP) (No2)
   3.9085e-06 holo_prot_P46367 + pmet_r_0178 → 2 H+ + indole-3-acetate + NADPH  (mitochondrion)
   Genes: ALD4 [YOR374W]

49. aldehyde dehydrogenase (isoamyl alcohol, NAD) (arm)
   3-methylbutanal + H+ + NADH → pmet_r_0179  (cytoplasm)
   Genes: ADH5 [YBR145W] or SFA1 [YDL168W] or ADH1 [YOL086C]

50. aldehyde dehydrogenase (isoamyl alcohol, NAD) (No1)
   3.1281e-05 holo_prot_P38113 + pmet_r_0179 → isoamylol + NAD  (cytoplasm)
   Genes: ADH5 [YBR145W]

51. aldehyde dehydrogenase (isoamyl alcohol, NAD) (No2)
   8.0515e-06 holo_prot_P32771 + pmet_r_0179 → isoamylol + NAD  (cytoplasm)
   Genes: SFA1 [YDL168W]

52. aldehyde dehydrogenase (isoamyl alcohol, NAD) (No3)
   3.0864e-07 holo_prot_P00330 + pmet_r_0179 → isoamylol + NAD  (cytoplasm)
   Genes: ADH1 [YOL086C]

53. aldehyde dehydrogenase (isoamyl alcohol, NAD) (arm)
   3-methylbutanal + H+ + NADH → pmet_r_0180  (mitochondrion)
   Genes: ADH4 [YGL256W] or ADH3 [YMR083W]

54. aldehyde dehydrogenase (isoamyl alcohol, NAD) (No1)
   3.0864e-07 holo_prot_P10127 + pmet_r_0180 → isoamylol + NAD  (mitochondrion)
   Genes: ADH4 [YGL256W]

55. aldehyde dehydrogenase (isoamyl alcohol, NAD) (No2)
   3.1281e-05 holo_prot_P07246 + pmet_r_0180 → isoamylol + NAD  (mitochondrion)
   Genes: ADH3 [YMR083W]

56. aldehyde dehydrogenase (isobutyl alcohol, NAD) (arm)
   H+ + isobutyraldehyde + NADH → pmet_r_0182  (cytoplasm)
   Genes: ADH5 [YBR145W] or SFA1 [YDL168W] or ADH1 [YOL086C]

57. aldehyde dehydrogenase (isobutyl alcohol, NAD) (No1)
   3.1281e-05 holo_prot_P38113 + pmet_r_0182 → isobutanol + NAD  (cytoplasm)
   Genes: ADH5 [YBR145W]

58. aldehyde dehydrogenase (isobutyl alcohol, NAD) (No2)
   8.0515e-06 holo_prot_P32771 + pmet_r_0182 → isobutanol + NAD  (cytoplasm)
   Genes: SFA1 [YDL168W]

59. aldehyde dehydrogenase (isobutyl alcohol, NAD) (No3)
   3.0864e-07 holo_prot_P00330 + pmet_r_0182 → isobutanol + NAD  (cytoplasm)
   Genes: ADH1 [YOL086C]

60. aldehyde dehydrogenase (isobutyl alcohol, NAD) (arm)
   H+ + isobutyraldehyde + NADH → pmet_r_0183  (mitochondrion)
   Genes: ADH4 [YGL256W] or ADH3 [YMR083W]

61. aldehyde dehydrogenase (isobutyl alcohol, NAD) (No1)
   3.0864e-07 holo_prot_P10127 + pmet_r_0183 → isobutanol + NAD  (mitochondrion)
   Genes: ADH4 [YGL256W]

62. aldehyde dehydrogenase (isobutyl alcohol, NAD) (No2)
   3.1281e-05 holo_prot_P07246 + pmet_r_0183 → isobutanol + NAD  (mitochondrion)
   Genes: ADH3 [YMR083W]

63. aldehyde dehydrogenase (tryptophol, NAD) (arm)
   H+ + indol-3-ylacetaldehyde + NADH → pmet_r_0186  (cytoplasm)
   Genes: ADH5 [YBR145W] or SFA1 [YDL168W] or ADH1 [YOL086C]

64. aldehyde dehydrogenase (tryptophol, NAD) (No1)
   3.1281e-05 holo_prot_P38113 + pmet_r_0186 → NAD + tryptophol  (cytoplasm)
   Genes: ADH5 [YBR145W]

65. aldehyde dehydrogenase (tryptophol, NAD) (No2)
   8.0515e-06 holo_prot_P32771 + pmet_r_0186 → NAD + tryptophol  (cytoplasm)
   Genes: SFA1 [YDL168W]

66. aldehyde dehydrogenase (tryptophol, NAD) (No3)
   3.0864e-07 holo_prot_P00330 + pmet_r_0186 → NAD + tryptophol  (cytoplasm)
   Genes: ADH1 [YOL086C]

67. aldehyde dehydrogenase (tryptophol, NAD) (arm)
   H+ + indol-3-ylacetaldehyde + NADH → pmet_r_0187  (mitochondrion)
   Genes: ADH4 [YGL256W] or ADH3 [YMR083W]

68. aldehyde dehydrogenase (tryptophol, NAD) (No1)
   3.0864e-07 holo_prot_P10127 + pmet_r_0187 → NAD + tryptophol  (mitochondrion)
   Genes: ADH4 [YGL256W]

69. aldehyde dehydrogenase (tryptophol, NAD) (No2)
   3.1281e-05 holo_prot_P07246 + pmet_r_0187 → NAD + tryptophol  (mitochondrion)
   Genes: ADH3 [YMR083W]

70. Aminobutyraldehyde dehydrogenase (No1)
   4-aminobutanal + H2O + NAD + 3.9085e-06 holo_prot_P46367 → gamma-aminobutyrate + 2 H+ + NADH  (mitochondrion)
   Genes: ALD4 [YOR374W]

71. formaldehyde dehydrogenase (No1)
   formaldehyde + glutathione + NAD + 0.00021701 holo_prot_P32771 → H+ + NADH + S-formylglutathione  (cytoplasm)
   Genes: SFA1 [YDL168W]

72. N-formyltyrosine oxidase (No1)
   H+ + 2 N-formyl-L-tyrosine + NADPH + 0.00010808 holo_prot_P21595 + 0.00010808 holo_prot_P21623 → N,N'-diformyldityrosine + NADP(+)  (cytoplasm)
   Genes: DIT2 [YDR402C] and DIT1 [YDR403W]

73. aldehyde dehydrogenase (acetaldehyde, NADP) (No1)
   acetaldehyde + H2O + NADP(+) + 1.2626e-05 holo_prot_P54115 → acetate + 2 H+ + NADPH  (cytoplasm)
   Genes: ALD6 [YPL061W]

74. aldehyde dehydrogenase (indole-3-acetaldehyde, NADP) (No1)
   H2O + indol-3-ylacetaldehyde + NADP(+) + 1.2626e-05 holo_prot_P54115 → 2 H+ + indole-3-acetate + NADPH  (cytoplasm)
   Genes: ALD6 [YPL061W]

75. phytoceramidase (No1)
   cerotic acid [endoplasmic reticulum] + phytosphingosine [endoplasmic reticulum] + 2.1701e-06 holo_prot_P21595 [cytoplasm] → ceramide-2 (C26) [endoplasmic reticulum]
   Genes: DIT2 [YDR402C]

76. acetyl-CoA C-acyltransferase (acetyl-CoA) (No1)
   CoA [peroxisome] + acetoacetyl-CoA [peroxisome] + 1.8769e-05 holo_prot_P27796 [cytoplasm] → 2 acetyl-CoA [peroxisome]
   Genes: POT1 [YIL160C]

77. acetyl-CoA C-acyltransferase (butanoyl-CoA) (No1)
   CoA [peroxisome] + 3-oxohexanoyl-CoA [peroxisome] + 1.8769e-05 holo_prot_P27796 [cytoplasm] → acetyl-CoA [peroxisome] + butanoyl-CoA [peroxisome]
   Genes: POT1 [YIL160C]

78. acyl-CoA oxidase (butanoyl-CoA) (No1)
   oxygen [peroxisome] + butanoyl-CoA [peroxisome] + 3.2337e-05 holo_prot_P13711 [cytoplasm] → hydrogen peroxide [peroxisome] + but-2-enoyl-CoA [peroxisome]
   Genes: POX1 [YGL205W]

79. acetyl-CoA C-acyltransferase (hexanoyl-CoA) (No1)
   CoA [peroxisome] + 3-oxooctanoyl-CoA [peroxisome] + 1.8769e-05 holo_prot_P27796 [cytoplasm] → acetyl-CoA [peroxisome] + hexanoyl-CoA [peroxisome]
   Genes: POT1 [YIL160C]

80. acyl-CoA oxidase (hexanoyl-CoA) (No1)
   oxygen [peroxisome] + hexanoyl-CoA [peroxisome] + 3.2337e-05 holo_prot_P13711 [cytoplasm] → hydrogen peroxide [peroxisome] + trans-hex-2-enoyl-CoA [peroxisome]
   Genes: POX1 [YGL205W]

81. acetyl-CoA C-acyltransferase (stearoyl-CoA) (No1)
   CoA [peroxisome] + 3-oxoicosanoyl-CoA [peroxisome] + 1.8769e-05 holo_prot_P27796 [cytoplasm] → acetyl-CoA [peroxisome] + stearoyl-CoA [peroxisome]
   Genes: POT1 [YIL160C]

82. acyl-CoA oxidase (octadecanoyl-CoA) (No1)
   oxygen [peroxisome] + stearoyl-CoA [peroxisome] + 3.2337e-05 holo_prot_P13711 [cytoplasm] → hydrogen peroxide [peroxisome] + trans-octadec-2-enoyl-CoA [peroxisome]
   Genes: POX1 [YGL205W]

83. fatty-acid--CoA ligase (octadecanoate), peroxisome (reversible) (No1)
   AMP [peroxisome] + diphosphate [peroxisome] + stearoyl-CoA [peroxisome] + 0.00079271 holo_prot_P39518 [cytoplasm] → ATP [peroxisome] + CoA [peroxisome] + stearate [peroxisome]
   Genes: FAA2 [YER015W]

84. fatty-acid--CoA ligase (octadecanoate), peroxisome (No1)
   ATP [peroxisome] + CoA [peroxisome] + stearate [peroxisome] + 0.0095785 holo_prot_P39518 [cytoplasm] → AMP [peroxisome] + diphosphate [peroxisome] + stearoyl-CoA [peroxisome]
   Genes: FAA2 [YER015W]

85. acetyl-CoA C-acyltransferase (icosanoyl-CoA) (No1)
   CoA [peroxisome] + 3-oxodocosanoyl-CoA [peroxisome] + 1.8769e-05 holo_prot_P27796 [cytoplasm] → acetyl-CoA [peroxisome] + icosanoyl-CoA [peroxisome]
   Genes: POT1 [YIL160C]

86. acyl-CoA oxidase (icosanoyl-CoA) (No1)
   oxygen [peroxisome] + icosanoyl-CoA [peroxisome] + 3.2337e-05 holo_prot_P13711 [cytoplasm] → hydrogen peroxide [peroxisome] + trans-icos-2-enoyl-CoA [peroxisome]
   Genes: POX1 [YGL205W]

87. acetyl-CoA C-acyltransferase (docosanoyl-CoA) (No1)
   CoA [peroxisome] + 3-oxotetracosanoyl-CoA [peroxisome] + 1.8769e-05 holo_prot_P27796 [cytoplasm] → acetyl-CoA [peroxisome] + docosanoyl-CoA [peroxisome]
   Genes: POT1 [YIL160C]

88. acyl-CoA oxidase (docosanoyl-CoA) (No1)
   oxygen [peroxisome] + docosanoyl-CoA [peroxisome] + 3.2337e-05 holo_prot_P13711 [cytoplasm] → hydrogen peroxide [peroxisome] + trans-docos-2-enoyl-CoA [peroxisome]
   Genes: POX1 [YGL205W]

89. acetyl-CoA C-acyltransferase (cis-tetradec-7-enoyl-CoA) (No1)
   CoA [peroxisome] + 3-oxo-cis-hexadec-9-enoyl-CoA [peroxisome] + 1.8769e-05 holo_prot_P27796 [cytoplasm] → acetyl-CoA [peroxisome] + cis-tetradec-7-enoyl-CoA [peroxisome]
   Genes: POT1 [YIL160C]

90. acyl-CoA oxidase (cis-tetradec-7-enoyl-CoA) (No1)
   oxygen [peroxisome] + cis-tetradec-7-enoyl-CoA [peroxisome] + 3.2337e-05 holo_prot_P13711 [cytoplasm] → hydrogen peroxide [peroxisome] + trans-2,cis-7-tetradecadienoyl-CoA [peroxisome]
   Genes: POX1 [YGL205W]

91. acetyl-CoA C-acyltransferase (cis-dodec-5-enoyl-CoA) (No1)
   CoA [peroxisome] + 3-oxo-cis-tetradec-7-enoyl-CoA [peroxisome] + 1.8769e-05 holo_prot_P27796 [cytoplasm] → acetyl-CoA [peroxisome] + cis-dodec-5-enoyl-CoA [peroxisome]
   Genes: POT1 [YIL160C]

92. acyl-CoA oxidase (cis-dodec-5-enoyl-CoA) (No1)
   oxygen [peroxisome] + cis-dodec-5-enoyl-CoA [peroxisome] + 3.2337e-05 holo_prot_P13711 [cytoplasm] → hydrogen peroxide [peroxisome] + trans-2,cis-5-dodecadienoyl-CoA [peroxisome]
   Genes: POX1 [YGL205W]

93. delta3,delta2-enoyl-CoA isomerase (trans-2,cis-5-dodecadienoyl-CoA) (No1)
   trans-2,cis-5-dodecadienoyl-CoA [peroxisome] + 4.2735e-05 holo_prot_Q05871 [cytoplasm] → trans-3,cis-5-dodecadienoyl-CoA [peroxisome]
   Genes: ECI1 [YLR284C]

94. acetyl-CoA C-acyltransferase (cis-dec-3-enoyl-CoA) (No1)
   CoA [peroxisome] + 3-oxo-cis-dodec-5-enoyl-CoA [peroxisome] + 1.8769e-05 holo_prot_P27796 [cytoplasm] → acetyl-CoA [peroxisome] + cis-dec-3-enoyl-CoA [peroxisome]
   Genes: POT1 [YIL160C]

95. delta3,delta2-enoyl-CoA isomerase (cis-dec-3-enoyl-CoA) (No1)
   cis-dec-3-enoyl-CoA [peroxisome] + 4.2735e-05 holo_prot_Q05871 [cytoplasm] → trans-dec-2-enoyl-CoA [peroxisome]
   Genes: ECI1 [YLR284C]

96. acetyl-CoA C-acyltransferase (cis-hexadec-7-enoyl-CoA) (No1)
   CoA [peroxisome] + 3-oxo-cis-octadec-9-enoyl-CoA [peroxisome] + 1.8769e-05 holo_prot_P27796 [cytoplasm] → acetyl-CoA [peroxisome] + cis-hexadec-7-enoyl-CoA [peroxisome]
   Genes: POT1 [YIL160C]

97. acyl-CoA oxidase (cis-hexadec-7-enoyl-CoA) (No1)
   oxygen [peroxisome] + cis-hexadec-7-enoyl-CoA [peroxisome] + 3.2337e-05 holo_prot_P13711 [cytoplasm] → hydrogen peroxide [peroxisome] + trans-2,cis-7-hexadecadienoyl-CoA [peroxisome]
   Genes: POX1 [YGL205W]

98. acetyl-CoA C-acyltransferase (cis-tetradec-5-enoyl-CoA) (No1)
   CoA [peroxisome] + 3-oxo-cis-hexadec-7-enoyl-CoA [peroxisome] + 1.8769e-05 holo_prot_P27796 [cytoplasm] → acetyl-CoA [peroxisome] + cis-tetradec-5-enoyl-CoA [peroxisome]
   Genes: POT1 [YIL160C]

99. acyl-CoA oxidase (cis-tetradec-5-enoyl-CoA) (No1)
   oxygen [peroxisome] + cis-tetradec-5-enoyl-CoA [peroxisome] + 3.2337e-05 holo_prot_P13711 [cytoplasm] → hydrogen peroxide [peroxisome] + trans-2,cis-5-tetradecadienoyl-CoA [peroxisome]
   Genes: POX1 [YGL205W]

100. delta3,delta2-enoyl-CoA isomerase (trans-2,cis-5-tetradecadienoyl-CoA) (No1)
   trans-2,cis-5-tetradecadienoyl-CoA [peroxisome] + 4.2735e-05 holo_prot_Q05871 [cytoplasm] → trans-3,cis-5-tetradecadienoyl-CoA [peroxisome]
   Genes: ECI1 [YLR284C]

101. acetyl-CoA C-acyltransferase (cis-dodec-3-enoyl-CoA) (No1)
   CoA [peroxisome] + 3-oxo-cis-tetradec-5-enoyl-CoA [peroxisome] + 1.8769e-05 holo_prot_P27796 [cytoplasm] → acetyl-CoA [peroxisome] + cis-dodec-3-enoyl-CoA [peroxisome]
   Genes: POT1 [YIL160C]

102. delta3,delta2-enoyl-CoA isomerase (cis-dodec-3-enoyl-CoA) (No1)
   cis-dodec-3-enoyl-CoA [peroxisome] + 4.2735e-05 holo_prot_Q05871 [cytoplasm] → trans-dodec-2-enoyl-CoA [peroxisome]
   Genes: ECI1 [YLR284C]

103. delta3,delta2-enoyl-CoA isomerase (trans-dodec-3-enoyl-CoA) (No1)
   trans-dodec-3-enoyl-CoA [peroxisome] + 4.2735e-05 holo_prot_Q05871 [cytoplasm] → trans-dodec-2-enoyl-CoA [peroxisome]
   Genes: ECI1 [YLR284C]

104. delta3,delta2-enoyl-CoA isomerase (trans-tetradec-3-enoyl-CoA) (No1)
   trans-tetradec-3-enoyl-CoA [peroxisome] + 4.2735e-05 holo_prot_Q05871 [cytoplasm] → trans-tetradec-2-enoyl-CoA [peroxisome]
   Genes: ECI1 [YLR284C]

105. acetyl-CoA C-acetyltransferase (No1)
   2 acetyl-CoA + 3.0864e-07 holo_prot_P41338 → acetoacetyl-CoA + CoA  (cytoplasm)
   Genes: ERG10 [YPL028W]

Subsystem: Fatty acid degradation